Selenocysteinyl-tRNA(Sec) biosynthesis in Nocardioides marmoriginsengisoli

Class: Aminoacyl-tRNA biosynthesis. Proteins placed by automatic annotation (unreviewed entries).

Sub-pathway: L-seryl-tRNA(Sec) from L-serine and tRNA(Sec)
Step 1 of 1: serine--tRNA ligase (EC 6.1.1.11). Genes: serS (EFK50_09580, A0A3N0CF28)
  tRNA(Ser) + L-serine + ATP = L-seryl-tRNA(Ser) + AMP + diphosphate + H(+) [RHEA:12292]
  tRNA(Sec) + L-serine + ATP = L-seryl-tRNA(Sec) + AMP + diphosphate + H(+) [RHEA:42580]
